# Lipid metabolism > fatty acid biosynthesis

Organism: Triticum aestivum
Source: MapMan bin assignment (PLAZA 5.0)

Lipid metabolism > fatty acid biosynthesis > citrate shuttle (47):
LOC100137005, LOC100286394, LOC123041637, LOC123044574, LOC123045873, LOC123052439, LOC123053747, LOC123060387, LOC123060618, LOC123061175, LOC123061943, LOC123062027, LOC123069146, LOC123069747, LOC123070636, LOC123070746, LOC123077443, LOC123077674, LOC123078214, LOC123079048, LOC123079139, LOC123086241, LOC123088553, LOC123091785, LOC123096815,
LOC123102535, LOC123109925, LOC123110723, LOC123115296, LOC123115416, LOC123119724, LOC123121388, LOC123148541, LOC123152320, LOC123157439, LOC123164448, LOC123165205, LOC123165930, LOC123169476, LOC123180732, LOC123181082, LOC123188319, LOC123189627, LOC543347, LOC543356, TraesCS1A03G0174900, TraesCS1B03G0239200

Lipid metabolism > fatty acid biosynthesis > acetyl-CoA generation (42):
- LOC123038214 (dihydrolipoyl dehydrogenase 2, chloroplastic)
- LOC123043077 (pyruvate dehydrogenase E1 component subunit alpha-3, chloroplastic)
- LOC123044845 (pyruvate kinase isozyme A, chloroplastic)
- LOC123045367 (acetyl-coenzyme A synthetase, chloroplastic/glyoxysomal)
- LOC123050972 (pyruvate dehydrogenase E1 component subunit alpha-3, chloroplastic)
- LOC123051905 (pyruvate kinase isozyme G, chloroplastic)
- LOC123052685 (pyruvate kinase isozyme A, chloroplastic)
- LOC123053209 (acetyl-coenzyme A synthetase, chloroplastic/glyoxysomal)
- LOC123061644 (plastidial pyruvate kinase 2)
- LOC123070270 (plastidial pyruvate kinase 2)
- LOC123071195 (dihydrolipoyllysine-residue acetyltransferase component 4 of pyruvate dehydrogenase complex, chloroplastic-like)
- LOC123078713 (plastidial pyruvate kinase 2)
- LOC123090631 (plastidial pyruvate kinase 1, chloroplastic)
- LOC123095662 (plastidial pyruvate kinase 1, chloroplastic)
- LOC123102103 (pyruvate dehydrogenase E1 component subunit beta-3, chloroplastic)
- LOC123102902 (dihydrolipoyllysine-residue acetyltransferase component 5 of pyruvate dehydrogenase complex, chloroplastic)
- LOC123103667 (malonyl-CoA decarboxylase, mitochondrial)
- LOC123103709 (dihydrolipoyllysine-residue acetyltransferase component 4 of pyruvate dehydrogenase complex, chloroplastic)
- LOC123104909 (pyruvate dehydrogenase E1 component subunit beta-4, chloroplastic)
- LOC123105658 (dihydrolipoyllysine-residue acetyltransferase component 4 of pyruvate dehydrogenase complex, chloroplastic)
- LOC123110244 (pyruvate dehydrogenase E1 component subunit beta-3, chloroplastic)
- LOC123111014 (dihydrolipoyllysine-residue acetyltransferase component 5 of pyruvate dehydrogenase complex, chloroplastic)
- LOC123111893 (malonyl-CoA decarboxylase, mitochondrial)
- LOC123111930 (dihydrolipoyllysine-residue acetyltransferase component 4 of pyruvate dehydrogenase complex, chloroplastic)
- LOC123113200 (pyruvate dehydrogenase E1 component subunit beta-4, chloroplastic)
- LOC123113336 (dihydrolipoyl dehydrogenase 1, chloroplastic)
- LOC123113978 (dihydrolipoyllysine-residue acetyltransferase component 4 of pyruvate dehydrogenase complex, chloroplastic)
- LOC123119286 (pyruvate dehydrogenase E1 component subunit beta-3, chloroplastic)
- LOC123120043 (dihydrolipoyllysine-residue acetyltransferase component 5 of pyruvate dehydrogenase complex, chloroplastic)
- LOC123121447 (malonyl-CoA decarboxylase, mitochondrial)
- LOC123121487 (dihydrolipoyllysine-residue acetyltransferase component 4 of pyruvate dehydrogenase complex, chloroplastic)
- LOC123122721 (pyruvate dehydrogenase E1 component subunit beta-4, chloroplastic)
- LOC123123478 (dihydrolipoyllysine-residue acetyltransferase component 4 of pyruvate dehydrogenase complex, chloroplastic)
- LOC123127923 (pyruvate kinase isozyme G, chloroplastic)
- LOC123128986 (acetyl-coenzyme A synthetase, chloroplastic/glyoxysomal)
- LOC123139862 (acetyl-coenzyme A synthetase, chloroplastic/glyoxysomal)
- LOC123146167 (acetyl-coenzyme A synthetase, chloroplastic/glyoxysomal)
- LOC123180580 (dihydrolipoyl dehydrogenase 2, chloroplastic)
- LOC123181626 (pyruvate kinase isozyme G, chloroplastic)
- LOC123186940 (pyruvate dehydrogenase E1 component subunit alpha-3, chloroplastic)
- LOC123188631 (pyruvate kinase isozyme A, chloroplastic)
- LOC123189120 (acetyl-coenzyme A synthetase, chloroplastic/glyoxysomal)

Lipid metabolism > fatty acid biosynthesis > acetyl-CoA carboxylation (8):
LOC543362 LOC542886 LOC123087803 LOC123187246 LOC123043421 LOC543414 LOC542885 LOC123123614

Lipid metabolism > fatty acid biosynthesis > plastidial fatty acid synthase (ptFAS) system (62):
- LOC123040824 (3-oxoacyl-[acyl-carrier-protein] synthase I, chloroplastic)
- LOC123043904 (3-oxoacyl-[acyl-carrier-protein] synthase I, chloroplastic)
- LOC123044212 (3-oxoacyl-[acyl-carrier-protein] synthase II, chloroplastic)
- LOC123045271 (3-oxoacyl-[acyl-carrier-protein] reductase 4)
- LOC123045580 (3-oxoacyl-[acyl-carrier-protein] synthase I, chloroplastic)
- LOC123046121 (3-hydroxyacyl-[acyl-carrier-protein] dehydratase FabZ)
- LOC123047159 (3-oxoacyl-[acyl-carrier-protein] synthase III, chloroplastic)
- LOC123051766 (3-oxoacyl-[acyl-carrier-protein] synthase I, chloroplastic)
- LOC123051769 (3-oxoacyl-[acyl-carrier-protein] synthase I, chloroplastic)
- LOC123052088 (3-oxoacyl-[acyl-carrier-protein] synthase II, chloroplastic)
- LOC123053106 (3-oxoacyl-[acyl-carrier-protein] reductase 4)
- LOC123053419 (3-oxoacyl-[acyl-carrier-protein] synthase I, chloroplastic)
- LOC123054001 (3-hydroxyacyl-[acyl-carrier-protein] dehydratase FabZ)
- LOC123054965 (3-oxoacyl-[acyl-carrier-protein] synthase III, chloroplastic)
- LOC123086159 (3-oxoacyl-[acyl-carrier-protein] synthase II, chloroplastic)
- LOC123087492 (acyl carrier protein 1, chloroplastic)
- LOC123087638 (probable acyl-activating enzyme 16, chloroplastic)
- LOC123091887 (3-oxoacyl-[acyl-carrier-protein] synthase II, chloroplastic)
- LOC123097318 (3-oxoacyl-[acyl-carrier-protein] synthase II, chloroplastic)
- LOC123102641 (acyl carrier protein 1, chloroplastic)
- LOC123103401 (enoyl-[acyl-carrier-protein] reductase [NADH] 2, chloroplastic)
- LOC123104295 (oleoyl-acyl carrier protein thioesterase 1, chloroplastic)
- LOC123104621 (acyl carrier protein 2, chloroplastic)
- LOC123105569 (3-oxoacyl-[acyl-carrier-protein] reductase 4)
- LOC123110828 (acyl carrier protein 1, chloroplastic)
- LOC123113873 (3-oxoacyl-[acyl-carrier-protein] reductase 4)
- LOC123114296 (probable acyl-activating enzyme 16, chloroplastic)
- LOC123114297 (probable acyl-activating enzyme 16, chloroplastic)
- LOC123114444 (acyl carrier protein 3, chloroplastic)
- LOC123119829 (acyl carrier protein 1, chloroplastic)
- LOC123120963 (enoyl-[acyl-carrier-protein] reductase [NADH] 2, chloroplastic)
- LOC123122051 (oleoyl-acyl carrier protein thioesterase 1, chloroplastic)
- LOC123123388 (3-oxoacyl-[acyl-carrier-protein] reductase 4)
- LOC123123786 (probable acyl-activating enzyme 16, chloroplastic)
- LOC123123787 (probable acyl-activating enzyme 16, chloroplastic)
- LOC123123937 (acyl carrier protein 3, chloroplastic)
- LOC123129957 (3-oxoacyl-[acyl-carrier-protein] reductase 4-like)
- LOC123147228 (palmitoyl-acyl carrier protein thioesterase, chloroplastic)
- LOC123148112 (enoyl-[acyl-carrier-protein] reductase [NADH] 1, chloroplastic)
- LOC123148128 (palmitoyl-acyl carrier protein thioesterase, chloroplastic)
- LOC123149591 (3-oxoacyl-[acyl-carrier-protein] synthase I, chloroplastic)
- LOC123156046 (3-oxoacyl-[acyl-carrier-protein] synthase I, chloroplastic)
- LOC123156838 (palmitoyl-acyl carrier protein thioesterase, chloroplastic)
- LOC123156979 (acyl carrier protein 3, chloroplastic)
- LOC123157231 (enoyl-[acyl-carrier-protein] reductase [NADH] 1, chloroplastic)
- LOC123164387 (palmitoyl-acyl carrier protein thioesterase, chloroplastic)
- LOC123165217 (acyl carrier protein 3, chloroplastic)
- LOC123165426 (3-oxoacyl-[acyl-carrier-protein] synthase I, chloroplastic)
- LOC123166163 (enoyl-[acyl-carrier-protein] reductase [NADH] 1, chloroplastic)
- LOC123168027 (palmitoyl-acyl carrier protein thioesterase, chloroplastic)
- LOC123187677 (3-oxoacyl-[acyl-carrier-protein] synthase I, chloroplastic)
- LOC123187678 (3-oxoacyl-[acyl-carrier-protein] synthase I, chloroplastic)
- LOC123187945 (3-oxoacyl-[acyl-carrier-protein] synthase II, chloroplastic)
- LOC123189013 (3-oxoacyl-[acyl-carrier-protein] reductase 4)
- LOC123189323 (3-oxoacyl-[acyl-carrier-protein] synthase I, chloroplastic)
- LOC123189890 (3-hydroxyacyl-[acyl-carrier-protein] dehydratase FabZ)
- LOC123190816 (3-oxoacyl-[acyl-carrier-protein] synthase 3 B, chloroplastic)
- LOC543005 (oleoyl-acyl carrier protein thioesterase 1, chloroplastic)
- LOC543343 (enoyl-[acyl-carrier-protein] reductase [NADH] 2, chloroplastic)
- TraesCS4A03G0841500
- TraesCS5D03G0758500
- TraesCS7A03G0636000

Lipid metabolism > fatty acid biosynthesis > mitochondrial fatty acid synthase (mtFAS) system (33):
- LOC123097741 (malonyl CoA-acyl carrier protein transacylase)
- LOC123180464 ((R)-specific enoyl-CoA hydratase)
- LOC123181831 (acyl carrier protein 2, mitochondrial)
- LOC123160041 (4'-phosphopantetheinyl transferase HetI-like)
- LOC123188892 (4'-phosphopantetheinyl transferase HetI)
- LOC123070852 (probable CoA ligase CCL8)
- LOC123150952 (acyl carrier protein 1, mitochondrial)
- LOC123085613 (malonyl CoA-acyl carrier protein transacylase)
- LOC123157799 (acyl carrier protein 1, mitochondrial)
- LOC123103253 (enoyl-[acyl-carrier-protein] reductase, mitochondrial)
- LOC123111443 (enoyl-[acyl-carrier-protein] reductase, mitochondrial)
- LOC123063702 ((R)-specific enoyl-CoA hydratase)
- LOC123086008 (acyl carrier protein 2, mitochondrial)
- LOC123182893 ((R)-specific enoyl-CoA hydratase)
- LOC123097366 (acyl carrier protein 2, mitochondrial)
- LOC123062128 (probable CoA ligase CCL8)
- LOC123140998 ((R)-specific enoyl-CoA hydratase)
- LOC123092416 (malonyl CoA-acyl carrier protein transacylase)
- LOC123079242 (probable CoA ligase CCL8)
- LOC123053445 (acyl carrier protein 2, mitochondrial)
- LOC123167631 (acyl carrier protein 1, mitochondrial)
- LOC123132588 (3-oxoacyl-[acyl-carrier-protein] synthase, mitochondrial)
- LOC123107714 (4'-phosphopantetheinyl transferase HetI)
- LOC123144204 (3-oxoacyl-[acyl-carrier-protein] synthase, mitochondrial)
- LOC123182693 ((R)-specific enoyl-CoA hydratase)
- LOC123124628 (enoyl-[acyl-carrier-protein] reductase, mitochondrial)
- LOC123130442 (acyl carrier protein 2, mitochondrial)
- LOC123164181 (4'-phosphopantetheinyl transferase HetI-like)
- LOC123153176 (L-aminoadipate-semialdehyde dehydrogenase-phosphopantetheinyl transferase-like)
- LOC123180198 (4'-phosphopantetheinyl transferase HetI)
- LOC123136726 (3-oxoacyl-[acyl-carrier-protein] synthase, mitochondrial)
- LOC123143486 ((R)-specific enoyl-CoA hydratase)
- LOC123092094 (acyl carrier protein 2, mitochondrial)

Lipid metabolism > fatty acid biosynthesis > endoplasmic reticulum-localized fatty acid elongase (FAE) system (220):
LOC123164286, LOC123098476, LOC123047166, LOC123122234, LOC123112756, LOC123164734, LOC123045797, LOC123181262, LOC123189565, LOC123116420, LOC123107462, LOC123146994, LOC123075373, LOC123162695, LOC123134718, LOC123148135, LOC123070683, LOC123144345, LOC123161816, LOC123136897, LOC123085149, LOC123085176, LOC123181016, LOC123086141, TraesCS6B03G0076600,
LOC123084558, LOC123170272, LOC123157868, LOC123146880, LOC123160328, LOC123098672, LOC123147598, LOC123079091, LOC123164764, LOC123169500, LOC123171579, LOC123176322, LOC123164205, LOC123107263, LOC123131105, TraesCS6B03G1053700, LOC123183346, LOC123096944, LOC123098215, LOC123085574, LOC123099312, LOC123055996, LOC123138663, LOC123190218, LOC123166830,
LOC123073971, LOC123186328, LOC123097465, LOC123175596, LOC123129184, LOC123165353, LOC123121955, LOC123138148, LOC123098513, LOC123154417, LOC123127617, LOC123183181, LOC123147433, LOC123049538, LOC123167660, LOC123164131, LOC123064820, LOC123162579, LOC123162913, LOC123151566, LOC123176500, LOC123185636, LOC123104459, LOC123128295, LOC123093245,
LOC123099314, LOC123154335, LOC123073970, LOC123170443, LOC123152534, LOC123046481, LOC123042381, LOC123167808, LOC123121334, LOC123172910, LOC123157301, LOC123059163, LOC123144709, LOC123064819, LOC123068635, LOC123157783, LOC123143431, LOC123167711, LOC123183220, LOC123122232, LOC123081561, TraesCS4B03G0713800, LOC123042268, LOC123150063, LOC123165419,
LOC123180032, LOC123145404, LOC123106652, LOC123106317, LOC123077607, LOC123166790, TraesCS5D03G0216100, TraesCS1D03G0930600, LOC123050332, LOC123068800, TraesCS7D03G0106300, LOC123167050, LOC123134720, LOC123135914, TraesCS7D03G0234500, LOC123053688, LOC123161291, LOC123165285, LOC123177099, LOC123131917, LOC123150690, LOC123112754, LOC123085848, LOC123153838, TraesCS2D03G1133600,
LOC123103560, LOC123083321, TraesCS7D03G0466200, LOC123172493, LOC123171011, LOC123090530, LOC123087388, LOC123098077, LOC123184201, LOC123090796, LOC123041559, LOC123084837, LOC123152742, LOC123146095, LOC123163947, LOC123069222, LOC123166168, LOC123060149, TraesCS5B03G0022900, LOC123093399, LOC123060151, LOC123111767, LOC123123033, LOC123059128, LOC123094971,
LOC123087387, LOC123115417, LOC123162598, LOC123172913, LOC123066328, LOC123145550, LOC123061981, LOC123137349, LOC123092777, LOC123124100, LOC123167985, LOC123170808, LOC123077157, LOC123105435, LOC123150447, LOC123139638, LOC123084879, LOC123050334, LOC123150434, LOC123123742, LOC123046355, LOC123063715, LOC123172491, LOC123163563, LOC123154881,
TraesCS7B03G0014800, LOC123160715, LOC123075406, LOC123152177, LOC123169646, LOC123163769, LOC123100051, LOC123066350, LOC123129986, LOC123093211, LOC123167910, LOC123128937, LOC123141931, LOC123057821, LOC123045237, LOC123077160, LOC123083432, LOC123162572, LOC123169747, LOC123176447, LOC123039525, TraesCS7B03G0031200, LOC123124090, LOC123084705, LOC123121063,
LOC123077258, LOC123191934, LOC123129989, TraesCS7B03G1210700, LOC123090532, LOC123140104, LOC123153034, LOC123159335, LOC123127265, LOC123095804, LOC123081818, LOC123076631, LOC123130001, LOC123081023, LOC123174842, LOC123054335, LOC123181215, LOC123175950, LOC123150819, LOC123082386

Lipid metabolism > fatty acid biosynthesis > fatty acid desaturation (94):
- LOC100125744 (omega-6 fatty acid desaturase, chloroplastic)
- LOC100682472 (stearoyl-[acyl-carrier-protein] 9-desaturase 5, chloroplastic)
- LOC123043462 (acyl-[acyl-carrier-protein] desaturase 7, chloroplastic-like)
- LOC123045284 (stearoyl-[acyl-carrier-protein] 9-desaturase 5, chloroplastic)
- LOC123048527 (acyl-[acyl-carrier-protein] desaturase 7, chloroplastic)
- LOC123048864 (cytochrome b5)
- LOC123051324 (acyl-[acyl-carrier-protein] desaturase 7, chloroplastic-like)
- LOC123051325 (acyl-[acyl-carrier-protein] desaturase 7, chloroplastic-like)
- LOC123051381 (omega-3 fatty acid desaturase, chloroplastic)
- LOC123052234 (omega-6 fatty acid desaturase, chloroplastic)
- LOC123060440 (NADH--cytochrome b5 reductase 1)
- LOC123062399 (NADH--cytochrome b5 reductase 1)
- LOC123062959 (stearoyl-[acyl-carrier-protein] 9-desaturase 1, chloroplastic)
- LOC123063021 (acyl-[acyl-carrier-protein] desaturase 4, chloroplastic-like)
- LOC123063658 (cytochrome b5)
- LOC123066150 (acyl-[acyl-carrier-protein] desaturase 4, chloroplastic)
- LOC123071180 (NADH--cytochrome b5 reductase 1)
- LOC123071997 (stearoyl-[acyl-carrier-protein] 9-desaturase 2, chloroplastic)
- LOC123079540 (NADH--cytochrome b5 reductase 1)
- LOC123080154 (stearoyl-[acyl-carrier-protein] 9-desaturase 1, chloroplastic)
- LOC123080231 (acyl-[acyl-carrier-protein] desaturase 4, chloroplastic)
- LOC123080290 (stearoyl-[acyl-carrier-protein] 9-desaturase 2, chloroplastic)
- LOC123080965 (cytochrome b5)
- LOC123085571 (omega-3 fatty acid desaturase, chloroplastic)
- LOC123086342 (fatty acid desaturase DES3)
- LOC123087551 (stearoyl-[acyl-carrier-protein] 9-desaturase 5, chloroplastic)
- LOC123091705 (fatty acid desaturase DES3)
- LOC123092458 (omega-3 fatty acid desaturase, chloroplastic)
- LOC123096668 (fatty acid desaturase DES3)
- LOC123097784 (omega-3 fatty acid desaturase, endoplasmic reticulum)
- LOC123102951 (stearoyl-[acyl-carrier-protein] 9-desaturase 5, chloroplastic)
- LOC123103092 (cytochrome b5)
- LOC123103230 (fatty acid desaturase DES3)
- LOC123103955 (acyl-[acyl-carrier-protein] desaturase 4, chloroplastic)
- LOC123107147 (acyl-[acyl-carrier-protein] desaturase 4, chloroplastic)
- LOC123107150 (acyl-[acyl-carrier-protein] desaturase 4, chloroplastic)
- LOC123111108 (stearoyl-[acyl-carrier-protein] 9-desaturase 5, chloroplastic)
- LOC123111284 (cytochrome b5)
- LOC123112193 (acyl-[acyl-carrier-protein] desaturase 4, chloroplastic)
- LOC123112194 (acyl-[acyl-carrier-protein] desaturase 4, chloroplastic)
- LOC123114385 (stearoyl-[acyl-carrier-protein] 9-desaturase 5, chloroplastic)
- LOC123116986 (cytochrome b5)
- LOC123120099 (stearoyl-[acyl-carrier-protein] 9-desaturase 5, chloroplastic)
- LOC123120443 (cytochrome b5)
- LOC123120533 (fatty acid desaturase DES3)
- LOC123121728 (acyl-[acyl-carrier-protein] desaturase 4, chloroplastic)
- LOC123122867 (cytochrome b5)
- LOC123123888 (stearoyl-[acyl-carrier-protein] 9-desaturase 5, chloroplastic)
- LOC123124459 (cytochrome b5)
- LOC123127869 (cytochrome b5)
- LOC123128186 (fatty acid desaturase DES2)
- LOC123132194 (fatty acid desaturase 4, chloroplastic)
- LOC123134417 (fatty acid desaturase DES2-like)
- LOC123134421 (fatty acid desaturase DES2-like)
- LOC123136224 (fatty acid desaturase 4, chloroplastic-like)
- LOC123137460 (NADH--cytochrome b5 reductase 1)
- LOC123137773 (cytochrome b5)
- LOC123138008 (fatty acid desaturase DES2)
- LOC123141584 (cytochrome b5)
- LOC123143728 (fatty acid desaturase 4, chloroplastic)
- LOC123145288 (fatty acid desaturase DES2)
- LOC123145289 (fatty acid desaturase DES2-like)
- LOC123145293 (fatty acid desaturase DES2)
- LOC123145295 (fatty acid desaturase DES2-like)
- LOC123148835 (cytochrome b5)
- LOC123152160 (acyl-[acyl-carrier-protein] desaturase 7, chloroplastic)
- LOC123156725 (fatty acid desaturase DES2)
- LOC123161912 (acyl-[acyl-carrier-protein] desaturase 7, chloroplastic)
- LOC123162441 (cytochrome b5)
- LOC123169639 (cytochrome B5)
- LOC123181343 (cytochrome b5)
- LOC123182408 (NADH--cytochrome b5 reductase 1)
- LOC123184539 (acyl-[acyl-carrier-protein] desaturase 7, chloroplastic)
- LOC123187275 (acyl-[acyl-carrier-protein] desaturase 7, chloroplastic-like)
- LOC123187278 (acyl-[acyl-carrier-protein] desaturase 7, chloroplastic)
- LOC123187329 (omega-3 fatty acid desaturase, chloroplastic)
- LOC123188165 (omega-6 fatty acid desaturase, chloroplastic)
- LOC123189029 (stearoyl-[acyl-carrier-protein] 9-desaturase 5, chloroplastic)
- LOC543187 (omega-3 fatty acid desaturase, chloroplastic)
- LOC543189 (fatty acid desaturase DES3)
- TraesCS1A03G0488700
- TraesCS1D03G0245300
- TraesCS2B03G0207200
- TraesCS3A03G0992500
- TraesCS3B03G0732300
- TraesCS3B03G0942900
- TraesCS5A03G0935700
- TraesCS5B03G0055700
- TraesCS6A03G0745700
- TraesCS6A03G0747100
- TraesCS6B03G0886800
- TraesCS6B03G0948200
- TraesCS7B03G0550300
- TraesCS7B03G0792600

Identifier: 5.1
Parent bin: Lipid metabolism
Child terms with annotated genes: Lipid metabolism > fatty acid biosynthesis > citrate shuttle (47); Lipid metabolism > fatty acid biosynthesis > acetyl-CoA generation (42); Lipid metabolism > fatty acid biosynthesis > acetyl-CoA carboxylation (8); Lipid metabolism > fatty acid biosynthesis > plastidial fatty acid synthase (ptFAS) system (62); Lipid metabolism > fatty acid biosynthesis > mitochondrial fatty acid synthase (mtFAS) system (33); Lipid metabolism > fatty acid biosynthesis > endoplasmic reticulum-localized fatty acid elongase (FAE) system (220); Lipid metabolism > fatty acid biosynthesis > fatty acid desaturation (94)
